Organism: Mus musculus (translated from human by orthology)
Modification: phosphorylation
Evidence: text mining, prediction, high-throughput screens or automatic expansion of pathway diagrams; not curated as such by hand; the effect may be indirect

Proteins and sites reported downstream:
- Akt1: Ser473 [REACH; PMID 33193435]

Upstream protein: H2-T5